Organism: Sorghum bicolor
Source: MapMan bin assignment (PLAZA 5.0)

Isoflavone synthase (2):
- LOC8067646 (cytochrome P450 93A3)
- LOC8082444 (cytochrome P450 93A3)

MapMan bin: Secondary metabolism > phenolics > flavonoid biosynthesis > isoflavonoids
Identifier: 9.2.2.9
Parent bin: Secondary metabolism > phenolics > flavonoid biosynthesis
Child terms with annotated genes: Secondary metabolism > phenolics > flavonoid biosynthesis > isoflavonoids > isoflavone synthase (2)
